One subsystem of KBase model GCF_001314225.1, a genome-scale metabolic model of Microbacterium sp. No. 7: 36 reactions and 71 genes.
The model file names no subsystems; reactions are grouped by the subsystem or pathway that their identifiers have in BiGG, VMH, KEGG or MetaCyc, so a group may be only a fragment of its pathway.

1. D-xylose transport via ABC system
   H2O [cytosol] + ATP [cytosol] + Xylose [extracellular space] → ADP [cytosol] + Phosphate [cytosol] + H+ [cytosol] + Xylose [cytosol]
   Genes: AOA12_RS18160 and AOA12_RS18210 and AOA12_RS18175

2. Cob(1)alamin transport via ABC system, EC 3.6.3.33
   H2O [cytosol] + ATP [cytosol] + Cbl [extracellular space] → ADP [cytosol] + Phosphate [cytosol] + H+ [cytosol] + Cbl [cytosol]
   Genes: AOA12_RS17245

3. D-glucosamine transport via PEP:Pyr PTS
   Phosphoenolpyruvate [cytosol] + GLUM [extracellular space] ⇌ Pyruvate [cytosol] + D-Glucosamine phosphate [cytosol]
   Genes: AOA12_RS05235

4. D-fructose transport via PEP:Pyr PTS
   Phosphoenolpyruvate [cytosol] + D-Fructose [extracellular space] ⇌ Pyruvate [cytosol] + D-fructose-1-phosphate [cytosol]
   Genes: AOA12_RS05235 and AOA12_RS09200

5. mannitol transport via PEP:Pyr PTS
   Phosphoenolpyruvate [cytosol] + D-Mannitol [extracellular space] ⇌ Pyruvate [cytosol] + D-mannitol-1-phosphate [cytosol]
   Genes: AOA12_RS05210 and AOA12_RS05235 and AOA12_RS05215

6. maltose transport via PEP:Pyr PTS
   Phosphoenolpyruvate [cytosol] + Maltose [extracellular space] ⇌ Pyruvate [cytosol] + maltose-6-phosphate [cytosol]
   Genes: AOA12_RS05235

7. sucrose transport via PEP:Pyr PTS
   Phosphoenolpyruvate [cytosol] + Sucrose [extracellular space] ⇌ Pyruvate [cytosol] + 6-Phosphosucrose [cytosol]
   Genes: AOA12_RS05235

8. Galactitol transport via PEP:Pyr PTS
   Phosphoenolpyruvate [cytosol] + Dulcose [extracellular space] ⇌ Pyruvate [cytosol] + Galactitol 1-phosphate [cytosol]
   Genes: AOA12_RS05235

9. N-Acetyl-D-glucosamine transport via PEP:Pyr PTS
   Phosphoenolpyruvate [cytosol] + N-Acetyl-D-glucosamine [extracellular space] ⇌ Pyruvate [cytosol] + N-Acetyl-D-glucosamine 6-phosphate [cytosol]
   Genes: AOA12_RS11550 and AOA12_RS05235

10. arbutin transport via PEP:Pyr PTS
   Phosphoenolpyruvate [cytosol] + Ursin [extracellular space] ⇌ Pyruvate [cytosol] + Arbutin-6P [cytosol]
   Genes: AOA12_RS05235 and AOA12_RS17235 and AOA12_RS05730

11. D-sorbitol transport via PEP:Pyr PTS
   Phosphoenolpyruvate [cytosol] + Sorbitol [extracellular space] ⇌ Pyruvate [cytosol] + Sorbitol 6-phosphate [cytosol]
   Genes: AOA12_RS05235

12. D-mannose transport via PEP:Pyr PTS
   Phosphoenolpyruvate [cytosol] + D-Mannose [extracellular space] ⇌ Pyruvate [cytosol] + D-mannose-6-phosphate [cytosol]
   Genes: AOA12_RS05235

13. D-glucose transport via PEP:Pyr PTS
   D-Glucose [extracellular space] + Phosphoenolpyruvate [cytosol] ⇌ Pyruvate [cytosol] + D-glucose-6-phosphate [cytosol]
   Genes: AOA12_RS05235

14. trehalose transport via PEP:Pyr PTS
   Phosphoenolpyruvate [cytosol] + TRHL [extracellular space] ⇌ Pyruvate [cytosol] + Trehalose 6-phosphate [cytosol]
   Genes: AOA12_RS05235

15. ATP phosphohydrolase (glycerol-3-phosphate-importing), EC 3.6.3.20, 7.6.2.j
   H2O [cytosol] + ATP [cytosol] + Glycerol-3-phosphate [extracellular space] → ADP [cytosol] + Phosphate [cytosol] + H+ [cytosol] + Glycerol-3-phosphate [cytosol]
   Genes: AOA12_RS06775

16. nonpolar-amino-acid-transporting ATPase, EC 3.6.3.22
   H2O [cytosol] + ATP [cytosol] + L-Leucine [extracellular space] → ADP [cytosol] + Phosphate [cytosol] + H+ [cytosol] + L-Leucine [cytosol]
   Genes: (AOA12_RS08845 and AOA12_RS08295 and AOA12_RS18605 and AOA12_RS04800 and AOA12_RS18715 and AOA12_RS21095 and AOA12_RS04025 and AOA12_RS04705 and AOA12_RS18355) or (AOA12_RS08835 and AOA12_RS04020) or (AOA12_RS08855 and AOA12_RS18615 and AOA12_RS08275 and AOA12_RS18370 and AOA12_RS04715 and AOA12_RS04035) or (AOA12_RS18610 and AOA12_RS18720 and AOA12_RS18360 and AOA12_RS08290 and AOA12_RS04795 and AOA12_RS04030 and AOA12_RS08840 and AOA12_RS04700) or (AOA12_RS04710 and AOA12_RS18365 and AOA12_RS08280 and AOA12_RS08850 and AOA12_RS18620 and AOA12_RS04040)

17. nonpolar-amino-acid-transporting ATPase, EC 3.6.3.22
   H2O [cytosol] + ATP [cytosol] + L-Methionine [extracellular space] → ADP [cytosol] + Phosphate [cytosol] + L-Methionine [cytosol] + H+ [cytosol]
   Genes: AOA12_RS12295 and AOA12_RS00695 and AOA12_RS12290 and AOA12_RS00690

18. ethanesulfonate transport via ABC system
   H2O [cytosol] + ATP [cytosol] + ethanesulfonate [extracellular space] → ADP [cytosol] + Phosphate [cytosol] + H+ [cytosol] + ethanesulfonate [cytosol]
   Genes: AOA12_RS04160 and AOA12_RS04155

19. ATP phosphohydrolase (taurine-importing), EC 3.6.3.36, 3.A.1.17.-
   H2O [cytosol] + ATP [cytosol] + Taurine [extracellular space] → ADP [cytosol] + Phosphate [cytosol] + H+ [cytosol] + Taurine [cytosol]
   Genes: (AOA12_RS04160 and AOA12_RS04155) or AOA12_RS19090

20. D-methionine transport via ABC system, EC 7.4.2.j
   H2O [cytosol] + ATP [cytosol] + D-Methionine [extracellular space] → ADP [cytosol] + Phosphate [cytosol] + H+ [cytosol] + D-Methionine [cytosol]
   Genes: AOA12_RS00695 and AOA12_RS12290 and AOA12_RS12295 and AOA12_RS00690

21. L-arabinose transport via ABC system
   H2O [cytosol] + ATP [cytosol] + L-Arabinose [extracellular space] → ADP [cytosol] + Phosphate [cytosol] + H+ [cytosol] + L-Arabinose [cytosol]
   Genes: AOA12_RS20295 and AOA12_RS06940 and AOA12_RS14455 and AOA12_RS14450 and AOA12_RS20300 and AOA12_RS20305 and AOA12_RS06945 and AOA12_RS19385

22. ATP phosphohydrolase (disaccharide-importing), EC 3.6.3.18
   H2O [cytosol] + ATP [cytosol] + Amylotriose [extracellular space] → ADP [cytosol] + Phosphate [cytosol] + H+ [cytosol] + Amylotriose [cytosol]
   Genes: AOA12_RS04385

23. Maltose-ABC transport, EC 3.6.3.18, 3.6.3.19, 3.A.1.1.-
   H2O [cytosol] + ATP [cytosol] + Maltose [extracellular space] → ADP [cytosol] + Phosphate [cytosol] + H+ [cytosol] + Maltose [cytosol]
   Genes: (AOA12_RS06940 and AOA12_RS14455 and AOA12_RS14450 and AOA12_RS20295 and AOA12_RS20305 and AOA12_RS20300 and AOA12_RS06945 and AOA12_RS19385) or AOA12_RS04385

24. Isethionate transport via ABC system
   H2O [cytosol] + ATP [cytosol] + Isethionate [extracellular space] → ADP [cytosol] + Phosphate [cytosol] + H+ [cytosol] + Isethionate [cytosol]
   Genes: AOA12_RS04160 and AOA12_RS04155

25. butanesulfonate transport via ABC system
   H2O [cytosol] + ATP [cytosol] + butanesulfonate [extracellular space] → ADP [cytosol] + Phosphate [cytosol] + H+ [cytosol] + butanesulfonate [cytosol]
   Genes: AOA12_RS04160 and AOA12_RS04155

26. Glycine betaine transport via ABC system, EC 3.A.1.12.-
   H2O [cytosol] + ATP [cytosol] + BET [extracellular space] → ADP [cytosol] + Phosphate [cytosol] + H+ [cytosol] + BET [cytosol]
   Genes: AOA12_RS00745

27. nonpolar-amino-acid-transporting ATPase, EC 3.6.3.22
   H2O [cytosol] + ATP [cytosol] + L-Proline [extracellular space] → ADP [cytosol] + Phosphate [cytosol] + H+ [cytosol] + L-Proline [cytosol]
   Genes: AOA12_RS00745

28. monosaccharide-transporting ATPase, EC 3.6.3.17
   H2O [cytosol] + ATP [cytosol] + D-Ribose [extracellular space] → ADP [cytosol] + Phosphate [cytosol] + H+ [cytosol] + D-Ribose [cytosol]
   Genes: AOA12_RS17415 and AOA12_RS17420 and AOA12_RS18155 and AOA12_RS16110 and AOA12_RS15870

29. sulfoacetate transport via ABC system
   H2O [cytosol] + ATP [cytosol] + Sulfoacetate [extracellular space] → ADP [cytosol] + Phosphate [cytosol] + H+ [cytosol] + Sulfoacetate [cytosol]
   Genes: AOA12_RS04160 and AOA12_RS04155

30. maltohexaose transport via ABC system
   H2O [cytosol] + ATP [cytosol] + Maltohexaose [extracellular space] → ADP [cytosol] + Phosphate [cytosol] + H+ [cytosol] + Maltohexaose [cytosol]
   Genes: AOA12_RS04385

31. nonpolar-amino-acid-transporting ATPase, EC 3.6.3.22
   H2O [cytosol] + ATP [cytosol] + L-Isoleucine [extracellular space] → ADP [cytosol] + Phosphate [cytosol] + H+ [cytosol] + L-Isoleucine [cytosol]
   Genes: (AOA12_RS08845 and AOA12_RS08295 and AOA12_RS18605 and AOA12_RS04800 and AOA12_RS21095 and AOA12_RS18715 and AOA12_RS04025 and AOA12_RS04705 and AOA12_RS18355) or (AOA12_RS08835 and AOA12_RS04020) or (AOA12_RS08855 and AOA12_RS18615 and AOA12_RS08275 and AOA12_RS18370 and AOA12_RS04715 and AOA12_RS04035) or (AOA12_RS18610 and AOA12_RS18720 and AOA12_RS18360 and AOA12_RS08290 and AOA12_RS04795 and AOA12_RS04030 and AOA12_RS08840 and AOA12_RS04700) or (AOA12_RS04710 and AOA12_RS08280 and AOA12_RS18365 and AOA12_RS08850 and AOA12_RS18620 and AOA12_RS04040)

32. methanesulfonate transport via ABC system
   H2O [cytosol] + ATP [cytosol] + methanesulfonate [extracellular space] → ADP [cytosol] + Phosphate [cytosol] + H+ [cytosol] + methanesulfonate [cytosol]
   Genes: AOA12_RS04160 and AOA12_RS04155

33. ATP phosphohydrolase (polar-amino-acid-importing), EC 3.6.3.21, 7.4.2.1
   H2O [cytosol] + ATP [cytosol] + L-Glutamine [extracellular space] → ADP [cytosol] + Phosphate [cytosol] + L-Glutamine [cytosol] + H+ [cytosol]
   Genes: AOA12_RS14105

34. nonpolar-amino-acid-transporting ATPase, EC 3.6.3.22
   H2O [cytosol] + ATP [cytosol] + L-Valine [extracellular space] → ADP [cytosol] + Phosphate [cytosol] + H+ [cytosol] + L-Valine [cytosol]
   Genes: (AOA12_RS08845 and AOA12_RS08295 and AOA12_RS18605 and AOA12_RS04800 and AOA12_RS18715 and AOA12_RS21095 and AOA12_RS04025 and AOA12_RS04705 and AOA12_RS18355) or (AOA12_RS08835 and AOA12_RS04020) or (AOA12_RS08855 and AOA12_RS18615 and AOA12_RS08275 and AOA12_RS18370 and AOA12_RS04715 and AOA12_RS04035) or (AOA12_RS18610 and AOA12_RS18720 and AOA12_RS18360 and AOA12_RS08290 and AOA12_RS04795 and AOA12_RS04030 and AOA12_RS08840 and AOA12_RS04700) or (AOA12_RS04710 and AOA12_RS08280 and AOA12_RS18365 and AOA12_RS08850 and AOA12_RS18620 and AOA12_RS04040)

35. thiamine transport via ABC system, EC 7.6.2.p
   H2O [cytosol] + ATP [cytosol] + Thiamin [extracellular space] → ADP [cytosol] + Phosphate [cytosol] + H+ [cytosol] + Thiamin [cytosol]
   Genes: AOA12_RS16790 or (AOA12_RS20780 and AOA12_RS17895 and AOA12_RS20775 and AOA12_RS17890)

36. D-Glucose-ABC transport, EC 7.5.2.-
   H2O [cytosol] + ATP [cytosol] + D-Glucose [extracellular space] → ADP [cytosol] + Phosphate [cytosol] + D-Glucose [cytosol] + H+ [cytosol]
   Genes: AOA12_RS20295 and AOA12_RS06940 and AOA12_RS14455 and AOA12_RS14450 and AOA12_RS19385 and AOA12_RS20305 and AOA12_RS20300 and AOA12_RS06945

Genes: AOA12_RS18160, AOA12_RS18210, AOA12_RS18175, AOA12_RS17245, AOA12_RS05235, AOA12_RS09200, AOA12_RS06775, AOA12_RS08845, AOA12_RS08295, AOA12_RS18605, AOA12_RS04800, AOA12_RS18715, AOA12_RS21095, AOA12_RS04025, AOA12_RS04705, AOA12_RS18355, AOA12_RS08835, AOA12_RS04020, AOA12_RS08855, AOA12_RS18615, AOA12_RS08275, AOA12_RS18370, AOA12_RS04715, AOA12_RS04035, AOA12_RS18610, AOA12_RS18720, AOA12_RS18360, AOA12_RS08290, AOA12_RS04795, AOA12_RS04030, AOA12_RS08840, AOA12_RS04700, AOA12_RS04710, AOA12_RS18365, AOA12_RS08280, AOA12_RS08850, AOA12_RS18620, AOA12_RS04040, AOA12_RS05210, AOA12_RS05215, AOA12_RS12295, AOA12_RS00695, AOA12_RS12290, AOA12_RS00690, AOA12_RS04160, AOA12_RS04155, AOA12_RS19090, AOA12_RS11550, AOA12_RS17235, AOA12_RS05730, AOA12_RS20295, AOA12_RS06940, AOA12_RS14455, AOA12_RS14450, AOA12_RS20300, AOA12_RS20305, AOA12_RS06945, AOA12_RS19385, AOA12_RS04385, AOA12_RS00745, AOA12_RS17415, AOA12_RS17420, AOA12_RS18155, AOA12_RS16110, AOA12_RS15870, AOA12_RS14105, AOA12_RS16790, AOA12_RS20780, AOA12_RS17895, AOA12_RS20775, AOA12_RS17890

Subsystem: Transport, Inner Membrane